# Enzyme classification > EC_2 transferases > EC_2.1 transferase transferring one-carbon group

Organism: Pisum sativum
Source: MapMan bin assignment (PLAZA 5.0)

Genes assigned to this bin (47):
Psat0s1479g0040, Psat0s1614g0120, Psat0s1741g0080, Psat0s2325g0040, Psat0s3634g0080, Psat0s3634g0120, Psat0s3634g0160, Psat0s4814g0040, Psat0s545g0040, Psat1g001520, Psat1g007920, Psat1g007960, Psat1g110480, Psat1g118280, Psat1g149720, Psat2g003360, Psat2g003440, Psat2g003480, Psat2g133560, Psat2g175920, Psat3g060200, Psat3g060280, Psat3g091440, Psat3g093120, Psat3g155840,
Psat3g161600, Psat3g198520, Psat3g198600, Psat3g198680, Psat4g094320, Psat4g095120, Psat4g095160, Psat4g095480, Psat4g119760, Psat4g178680, Psat4g220200, Psat5g038240, Psat5g068000, Psat5g101800, Psat5g104720, Psat5g105200, Psat5g216240, Psat6g009280, Psat6g094400, Psat6g098840, Psat6g187120, Psat6g244040

Identifier: 50.2.1
Parent bin: Enzyme classification > EC_2 transferases
